Pyrimidine biosynthesis in Saccharopolyspora erythraea NRRL 2338

Genome GCF_000062885.1 (Actinomycetota); 9 of 10 orthologous groups present.

- PyrB, Asparta (COG0540; Hte carbamoyltransferase, catalytic subunit): SACE_RS10175 (WP_009943041.1, 310 aa)
- AllB, Dihydroorotase (COG0044; EC 3.5.2.3): SACE_RS10180 (WP_011873556.1, 432 aa), SACE_RS16580 (WP_011874027.1, 468 aa), SACE_RS32375 (WP_009943337.1, 458 aa)
  (S)-dihydroorotate + H2O = N-carbamoyl-L-aspartate + H(+)
- PyrD, Dihydroorotate dehydrogenase (COG0167; EC 1.3.5.2): SACE_RS10445 (WP_009942984.1, 340 aa)
  (S)-dihydroorotate + a quinone = orotate + a quinol
- PyrE, Orotate phosphoribosyltransferase (COG0461; EC 2.4.2.10): SACE_RS17895 (WP_009946833.1, 191 aa), SACE_RS34705 (WP_009944549.1, 182 aa)
  orotidine 5'-phosphate + diphosphate = orotate + 5-phospho-alpha-D-ribose 1-diphosphate
- PyrF, Orotidine-5'-phosphate decarboxylase (COG0284; EC 4.1.1.23): SACE_RS10200 (WP_009943036.1, 278 aa)
  orotidine 5'-phosphate + H(+) = UMP + CO2
- Adk, Adenylate kinase (COG0563; EC 2.7.4.3): SACE_RS11595 (WP_011873662.1, 237 aa), SACE_RS14705 (WP_009949807.1, 181 aa), SACE_RS32795 (WP_011875166.1, 184 aa)
  AMP + ATP = 2 ADP
- PyrH, Uridylate kinase (COG0528; EC 2.7.4.22): SACE_RS28945 (WP_009943635.1, 249 aa)
  UMP + ATP = UDP + ADP
- Ndk, Nucleoside diphosphate kinase (COG0105; EC 2.7.4.6): SACE_RS06855 (WP_009949419.1, 136 aa)
  (1) a ribonucleoside 5'-diphosphate + ATP = a ribonucleoside 5'-triphosphate + ADP. (2) a 2'-deoxyribonucleoside 5'-diphosphate + ATP = a 2'-deoxyribonucleoside 5'-triphosphate + ADP
- PyrG, CTP synthase (UTP-ammonia lyase) (COG0504; EC 6.3.4.2): SACE_RS25295 (WP_021341838.1, 569 aa)
  UTP + L-glutamine + ATP + H2O = CTP + L-glutamate + ADP + phosphate + 2 H(+)
Not found in this genome: PyrC (COG0418)
